# Atl1
Organism: Rattus norvegicus (translated from human by orthology)
Evidence: text mining, prediction, high-throughput screens or automatic expansion of pathway diagrams; not curated as such by hand
Identifier: Q6PST4
Protein name: Atlastin-1

Text-mined or predicted regulation:
1. Transcription factors without a cited paper, each regulates transcription of Atl1: A0A8I5ZMQ8 [ENCODE-proximal, PAZAR, DoRothEA confidence D]; A6HL66 [ReMap, DoRothEA confidence D]; A6IHU9 [JASPAR, PAZAR, DoRothEA confidence C]; E2f4, Foxa1, Gata3, Spi1, Tfap2c [PAZAR, DoRothEA confidence D]; Rad21 [ENCODE-proximal]; Tp53 [PAZAR, ReMap, DoRothEA confidence B]